Organism: Pichia membranifaciens NRRL Y-2026. Proteins placed by automatic annotation (unreviewed entries).

Other members. Genes: PICMEDRAFT_16154 (A0A1E3NKZ7)

Pathway: pyridoxal 5'-phosphate salvage (cofactor metabolism) in Pichia membranifaciens NRRL Y-2026.
